long-chain fatty acid activation

Organism: Daucus carota subsp. Sativus
Source: CarrotCyc enzyme list, placed on PMN pathways by enzyme name (computationally predicted pathway/genome database)

Reaction steps:
1. a long-chain fatty acid + coenzyme A + ATP => a long-chain fatty acyl-CoA + diphosphate + AMP (EC 6.2.1.3; RXN-7904)
   enzyme: Very long-chain acyl-CoA synthetase, encoded by DCAR_022082, DCAR_027187, DCAR_027703, DCAR_005043, DCAR_008663, DCAR_006109, DCAR_005018, DCAR_005189, DCAR_008744, DCAR_014088, DCAR_003550, DCAR_002394, DCAR_012325, DCAR_029887, DCAR_002393, DCAR_024604, DCAR_011098, DCAR_017432, DCAR_024426, DCAR_026335, DCAR_022167, DCAR_019669, DCAR_026457

Genes (23): DCAR_022082, DCAR_027187, DCAR_027703, DCAR_005043, DCAR_008663, DCAR_006109, DCAR_005018, DCAR_005189, DCAR_008744, DCAR_014088, DCAR_003550, DCAR_002394, DCAR_012325, DCAR_029887, DCAR_002393, DCAR_024604, DCAR_011098, DCAR_017432, DCAR_024426, DCAR_026335, DCAR_022167, DCAR_019669, DCAR_026457

Identifier: PWY-5143
Synonyms: long-chain acyl-CoA synthetase pathway
Pathway class: Metabolite Activation; Fatty Acid and Lipid Biosynthesis
Evidence in the reference record: experimental

Summary (from the reference record of this pathway):
Acyl-CoA synthetases (ACS) are important in intracellular movements of fatty acids. Intracellular membranes are generally barriers of acyl-CoAs, thus fatty acid transport involves the generation of free fatty acids and subsequent activation to acyl-CoAs after crossing the membrane. Acyl-CoAs are substrates for the biosynthesis of seed storage lipids, membrane lipids, wax, cutin and suberin. In plant cells, ACS activity has been detected in plastids, oil bodies, peroxisomes, mitochondria, and the ER. The Arabidopsis genome has nine functional genes encoding acyl-CoA synthetase[PMID 12177484]. Genetic and biochemical evidence have sorted physiological roles for some of them. The plastidial LACS9 contributes to the activation of de novo synthesized fatty acids during their exporting from the chloroplast[PMID 12177483]. LACS6 and LACS7 are peroxisome-localized and are involved in fatty acids beta-oxidation (fatty acid β-oxidation II (peroxisome)) in the peroxisome[PMID 12366803]. LACS2 is required for cutin biosynthesis (cutin biosynthesis). LACS2 was shown to activate the cutin monomer 16-hydroxypalmitate[PMID 14973169]. The resulted 16-hydroxypalmitoyl-CoA is a substrate for the second hydroxylation to yield another cutin monomer 10,16-dihydroxypalmitate.
